Organism: Treponema vincentii F0403. Proteins placed by automatic annotation (unreviewed entries).

Sub-pathway: L-seryl-tRNA(Sec) from L-serine and tRNA(Sec)
Step 1 of 1: serine--tRNA ligase (EC 6.1.1.11). Genes: serS (HMPREF1222_02069, S3L9Y2)
  tRNA(Sec) + L-serine + ATP = L-seryl-tRNA(Sec) + AMP + diphosphate + H(+) [RHEA:42580]
  tRNA(Ser) + L-serine + ATP = L-seryl-tRNA(Ser) + AMP + diphosphate + H(+) [RHEA:12292]

Sub-pathway: selenocysteinyl-tRNA(Sec) from L-seryl-tRNA(Sec) (bacterial route)
Step 1 of 1: L-seryl-tRNA(Sec) selenium transferase (EC 2.9.1.1). Genes: selA (HMPREF1222_00404, S3MGG0)
  L-seryl-tRNA(Sec) + selenophosphate + H(+) = L-selenocysteinyl-tRNA(Sec) + phosphate [RHEA:22728]

Pathway: selenocysteinyl-tRNA(Sec) biosynthesis (aminoacyl-trna biosynthesis) in Treponema vincentii F0403.
